# Protein biosynthesis > translation initiation > Pre-Initiation Complex (PIC) module > eIF3 mRNA-to-PIC binding complex > component eIF3c

Organism: Ceratophyllum demersum
Source: MapMan bin assignment (PLAZA 5.0)

Genes assigned to this bin (2):
- CDE06G1285
- CDE06G2058

Identifier: 17.4.1.3.3
Parent bin: Protein biosynthesis > translation initiation > Pre-Initiation Complex (PIC) module > eIF3 mRNA-to-PIC binding complex
